A KEGG organism pathway
Organism: Niallia taxi (Prokaryotes > Bacteria > Bacilli > Niallia)
The steps and any description are KEGG's general ones. This genome's genes are matched to them by orthology.

[Interactions and regulation (reference wiring, genes placed by orthology)]
* dltD binds dltB.
* dltC binds D-Alanine.

[Genes]
* cwlD (NQZ71_01425): N-acetylmuramoyl-L-alanine amidase CwlD [K01448; EC 3.5.1.28]
* NQZ71_07775: N-acetylmuramoyl-L-alanine amidase [K01448; EC 3.5.1.28]
* NQZ71_08000: N-acetylmuramoyl-L-alanine amidase [K01448; EC 3.5.1.28]
* NQZ71_11940: N-acetylmuramoyl-L-alanine amidase [K01448; EC 3.5.1.28]
* NQZ71_08835: L,D-transpeptidase [K19236]
* NQZ71_11805: L,D-transpeptidase family protein [K19236]
* NQZ71_00875: trypsin-like peptidase domain-containing protein [K04771; EC 3.4.21.107]
* dltA (NQZ71_24940): D-alanine--poly(phosphoribitol) ligase subunit DltA [K03367; EC 6.1.1.13]
* dltB (NQZ71_24945): D-alanyl-lipoteichoic acid biosynthesis protein DltB [K03739]
* dltC (NQZ71_24950): D-alanine--poly(phosphoribitol) ligase subunit DltC [K14188; EC 6.1.1.13]
* dltD (NQZ71_24955): D-alanyl-lipoteichoic acid biosynthesis protein DltD [K03740]
* mprF (NQZ71_12600): bifunctional lysylphosphatidylglycerol flippase/synthetase MprF [K14205; EC 2.3.2.3]

The pathway described above: Cationic antimicrobial peptide (CAMP) resistance - Niallia taxi
KEGG pathway ntx01503
Class: Human Diseases > Drug resistance: antimicrobial
